Organism: Sphingomonas horti. Proteins placed by automatic annotation (unreviewed entries).

Member: D-alanine--D-alanine ligase (EC 6.3.2.4). Genes: ddl (GON01_12130, A0A6I4J2X8)
  2 D-alanine + ATP = D-alanyl-D-alanine + ADP + phosphate + H(+) [RHEA:11224]
Member: UDP-N-acetylmuramate dehydrogenase (EC 1.3.1.98). Genes: murB (GON01_12135, A0A6I4J2U2)
  UDP-N-acetyl-alpha-D-muramate + NADP(+) = UDP-N-acetyl-3-O-(1-carboxyvinyl)-alpha-D-glucosamine + NADPH + H(+) [RHEA:12248]
Member: glutamate racemase (EC 5.1.1.3). Genes: murI (GON01_10185, A0A6I4J138)
  L-glutamate = D-glutamate [RHEA:12813]
Member: UDP-N-acetylmuramoyl-L-alanine--D-glutamate ligase (EC 6.3.2.9). Genes: murD (GON01_12155, A0A6I4J6S3)
  UDP-N-acetyl-alpha-D-muramoyl-L-alanine + D-glutamate + ATP = UDP-N-acetyl-alpha-D-muramoyl-L-alanyl-D-glutamate + ADP + phosphate + H(+) [RHEA:16429]
Member: UDP-N-acetylglucosamine 1-carboxyvinyltransferase (EC 2.5.1.7). Genes: murA (GON01_14330, A0A6I4J4T4)
  phosphoenolpyruvate + UDP-N-acetyl-alpha-D-glucosamine = UDP-N-acetyl-3-O-(1-carboxyvinyl)-alpha-D-glucosamine + phosphate [RHEA:18681]
Member: UDP-N-acetylmuramate--L-alanine ligase (EC 6.3.2.8). Genes: murC (GON01_12140, A0A6I4J3L7)
  UDP-N-acetyl-alpha-D-muramate + L-alanine + ATP = UDP-N-acetyl-alpha-D-muramoyl-L-alanine + ADP + phosphate + H(+) [RHEA:23372]
Member: UDP-N-acetylmuramoyl-L-alanyl-D-glutamate--2,6-diaminopimelate ligase (EC 6.3.2.13). Genes: murE (GON01_12170, A0A6I4J364)
  UDP-N-acetyl-alpha-D-muramoyl-L-alanyl-D-glutamate + meso-2,6-diaminopimelate + ATP = UDP-N-acetyl-alpha-D-muramoyl-L-alanyl-gamma-D-glutamyl-meso-2,6-diaminopimelate + ADP + phosphate + H(+) [RHEA:23676]
Member: peptidoglycan glycosyltransferase (EC 2.4.99.28). Genes: GON01_02930 (A0A6I4IXH3), GON01_04125 (A0A6I4IYB1), rodA (GON01_08440, A0A6I4J088), GON01_10020 (A0A6I4J2H8), mtgA (GON01_11815, A0A6I4J2Y2)
  [GlcNAc-(1->4)-Mur2Ac(oyl-L-Ala-gamma-D-Glu-L-Lys-D-Ala-D-Ala)](n)-di-trans,octa-cis-undecaprenyl diphosphate + beta-D-GlcNAc-(1->4)-Mur2Ac(oyl-L-Ala-gamma-D-Glu-L-Lys-D-Ala-D-Ala)-di-trans,octa-cis-undecaprenyl diphosphate = [GlcNAc-(1->4)-Mur2Ac(oyl-L-Ala-gamma-D-Glu-L-Lys-D-Ala-D-Ala)](n+1)-di-trans,octa-cis-undecaprenyl diphosphate + di-trans,octa-cis-undecaprenyl diphosphate + H(+) [RHEA:23708]
Member: UDP-N-acetylmuramoyl-tripeptide--D-alanyl-D-alanine ligase (EC 6.3.2.10). Genes: murF (GON01_12165, A0A6I4J3K0)
  D-alanyl-D-alanine + UDP-N-acetyl-alpha-D-muramoyl-L-alanyl-gamma-D-glutamyl-meso-2,6-diaminopimelate + ATP = UDP-N-acetyl-alpha-D-muramoyl-L-alanyl-gamma-D-glutamyl-meso-2,6-diaminopimeloyl-D-alanyl-D-alanine + ADP + phosphate + H(+) [RHEA:28374]
Member: phospho-N-acetylmuramoyl-pentapeptide-transferase (EC 2.7.8.13). Genes: mraY (GON01_12160, A0A6I4J1Y5)
  UDP-N-acetyl-alpha-D-muramoyl-L-alanyl-gamma-D-glutamyl-meso-2,6-diaminopimeloyl-D-alanyl-D-alanine + di-trans,octa-cis-undecaprenyl phosphate = di-trans,octa-cis-undecaprenyl diphospho-N-acetyl-alpha-D-muramoyl-L-alanyl-D-glutamyl-meso-2,6-diaminopimeloyl-D-alanyl-D-alanine + UMP [RHEA:28386]
Member: undecaprenyldiphospho-muramoylpentapeptide beta-N-acetylglucosaminyltransferase (EC 2.4.1.227). Genes: murG (GON01_12145, A0A6I4J255)
  di-trans,octa-cis-undecaprenyl diphospho-N-acetyl-alpha-D-muramoyl-L-alanyl-D-glutamyl-meso-2,6-diaminopimeloyl-D-alanyl-D-alanine + UDP-N-acetyl-alpha-D-glucosamine = di-trans,octa-cis-undecaprenyl diphospho-[N-acetyl-alpha-D-glucosaminyl-(1->4)]-N-acetyl-alpha-D-muramoyl-L-alanyl-D-glutamyl-meso-2,6-diaminopimeloyl-D-alanyl-D-alanine + UDP + H(+) [RHEA:31227]
Other members. Genes: GON01_05330 (A0A6I4IYN7), GON01_10880 (A0A6I4J1X9), GON01_09885 (A0A6I4J2D7), GON01_11555 (A0A6I4J392), GON01_14570 (A0A6I4J3Z5), murJ (GON01_09985, A0A6I4J538)

Pathway: peptidoglycan biosynthesis (cell wall biogenesis) in Sphingomonas horti.
